CTP biosynthesis via de novo pathway in Burhinus bistriatus

Class: Pyrimidine metabolism. Proteins placed by automatic annotation (unreviewed entries).

Sub-pathway: CTP from UDP
Step 2 of 2: CTP synthase (glutamine hydrolyzing) (EC 6.3.4.2). Genes: Ctps1 (BURBIS_R07202, A0A7K4SU46), Ctps2 (BURBIS_R09423, A0A7K4T2N3)
  UTP + L-glutamine + ATP + H2O = CTP + L-glutamate + ADP + phosphate + 2 H(+) [RHEA:26426]
